Tyrosine metabolism - Yamadazyma tenuis
KEGG pathway cten00350
Organism: Yamadazyma tenuis (Eukaryotes > Fungi > Ascomycetes > Pichiomycetes)
Genes are placed on KEGG's reference pathway by orthology. The organism may not use every step.
Class: Metabolism > Amino acid metabolism

Reactions:
  L-Tyrosine <=> 3-(4-Hydroxyphenyl)pyruvate. L-Tyrosine + 2-Oxoglutarate <=> 3-(4-Hydroxyphenyl)pyruvate + L-Glutamate (R00734, EC 2.6.1.1, 2.6.1.5, 2.6.1.57, 2.6.1.9). Catalysed by histidinol-phosphate aminotransferase: HIS5 (18247699); aromatic amino acid aminotransferase I / 2-aminoadipate transaminase: ARO8 (18250423); aromatic amino acid aminotransferase II: ARO9 (90982291); aspartate aminotransferase, cytoplasmic: AAT21 (18247142), PSN45_005148 (18248804), AAT22 (18249071), PSN45_000924 (18249134).
  3-(4-Hydroxyphenyl)pyruvate => Homogentisate. 3-(4-Hydroxyphenyl)pyruvate + Oxygen <=> Homogentisate + CO2 (R02521, EC 1.13.11.27). Catalysed by 4-hydroxyphenylpyruvate dioxygenase: PSN45_004974 (18248776).
  3,4-Dihydroxyphenylacetate => Homovanillate. S-Adenosyl-L-methionine + 3,4-Dihydroxyphenylacetate <=> S-Adenosyl-L-homocysteine + Homovanillate (R03304, EC 2.1.1.6). Catalysed by catechol O-methyltransferase: PSN45_004569 (18250761).
  Tyramine => 4-Hydroxyphenylacetaldehyde. Tyramine + H2O + Oxygen <=> 4-Hydroxyphenylacetaldehyde + Ammonia + Hydrogen peroxide (R02382, EC 1.4.3.21). Catalysed by primary-amine oxidase: AMO1 (18245451), AMO2 (18249261).
  3-Fumarylpyruvate => Pyruvate + Fumarate. 3-Fumarylpyruvate + H2O <=> Fumarate + Pyruvate (R01085, EC 3.7.1.5). Catalysed by acylpyruvate hydrolase: PSN45_000343 (18250410).
  L-Tyrosine <=> 3-(4-Hydroxyphenyl)pyruvate. L-Tyrosine + Pyruvate <=> 3-(4-Hydroxyphenyl)pyruvate + L-Alanine (R09254, EC 2.6.1.58). Catalysed by aromatic amino acid aminotransferase II: ARO9.
  Succinate semialdehyde => Succinate. Succinate semialdehyde + NAD+ + H2O <=> Succinate + NADH + H+ (R00713, EC 1.2.1.16). Catalysed by succinate-semialdehyde dehydrogenase / glutarate-semialdehyde dehydrogenase: PSN45_003088 (18246748), PSN45_001770 (18248343).
  Succinate semialdehyde => Succinate. Succinate semialdehyde + NADP+ + H2O <=> Succinate + NADPH + H+ (R00714, EC 1.2.1.16, 1.2.1.79). Catalysed by succinate-semialdehyde dehydrogenase / glutarate-semialdehyde dehydrogenase: PSN45_003088, PSN45_001770.
  Dopamine => 3,4-Dihydroxyphenylacetaldehyde. Dopamine + H2O + Oxygen <=> 3,4-Dihydroxyphenylacetaldehyde + Ammonia + Hydrogen peroxide (R04300, EC 1.4.3.21). Catalysed by primary-amine oxidase: AMO1, AMO2.
  Dopamine => 3-Methoxytyramine. S-Adenosyl-L-methionine + Dopamine <=> S-Adenosyl-L-homocysteine + 3-Methoxytyramine (R04301, EC 2.1.1.6). Catalysed by catechol O-methyltransferase: PSN45_004569.
  3,4-Dihydroxymandelate <=> 3-Methoxy-4-hydroxymandelate. S-Adenosyl-L-methionine + 3,4-Dihydroxymandelate <=> S-Adenosyl-L-homocysteine + 3-Methoxy-4-hydroxymandelate (R04887, EC 2.1.1.6). Catalysed by catechol O-methyltransferase: PSN45_004569.
  L-Noradrenaline => L-Normetanephrine. S-Adenosyl-L-methionine + L-Noradrenaline <=> S-Adenosyl-L-homocysteine + L-Normetanephrine (R02534, EC 2.1.1.6). Catalysed by catechol O-methyltransferase: PSN45_004569.
  L-Adrenaline => L-Metanephrine. S-Adenosyl-L-methionine + L-Adrenaline <=> S-Adenosyl-L-homocysteine + L-Metanephrine (R02920, EC 2.1.1.6). Catalysed by catechol O-methyltransferase: PSN45_004569.
  3,4-Dihydroxyphenylethyleneglycol <=> 3,4-Dihydroxymandelaldehyde. 3,4-Dihydroxyphenylethyleneglycol + NAD+ <=> 3,4-Dihydroxymandelaldehyde + NADH + H+ (R04880, EC 1.1.1.1). Catalysed by S-(hydroxymethyl)glutathione dehydrogenase / alcohol dehydrogenase: FDH3 (18246724); alcohol dehydrogenase, propanol-preferring: ADH2 (18250614), PSN45_000840 (90981680).
  3,4-Dihydroxyphenylethyleneglycol => 3-Methoxy-4-hydroxyphenylethyleneglycol. S-Adenosyl-L-methionine + 3,4-Dihydroxyphenylethyleneglycol <=> S-Adenosyl-L-homocysteine + 3-Methoxy-4-hydroxyphenylethyleneglycol (R04881, EC 2.1.1.6). Catalysed by catechol O-methyltransferase: PSN45_004569.
